L-homocysteine biosynthesis in Paracoccus thiocyanatus

Class: Amino-acid biosynthesis. Proteins placed by automatic annotation (unreviewed entries).

Sub-pathway: L-homocysteine from S-adenosyl-L-homocysteine
Step 1 of 1: adenosylhomocysteinase (EC 3.13.2.1). Genes: ahcY (DIE28_08965, A0A3D8PB58)
  S-adenosyl-L-homocysteine + H2O = L-homocysteine + adenosine [RHEA:21708]
